TRNA-queuosine biosynthesis in Aminipila butyrica

Class: tRNA modification. Proteins placed by automatic annotation (unreviewed entries).

Member: tRNA-guanosine(34) preQ1 transglycosylase (EC 2.4.2.29). Genes: tgt (Ami103574_08125, A0A858BTF5)
  7-aminomethyl-7-carbaguanine + guanosine(34) in tRNA = 7-aminomethyl-7-carbaguanosine(34) in tRNA + guanine [RHEA:24104]
Member: S-adenosylmethionine:tRNA ribosyltransferase-isomerase (EC 2.4.99.17). Genes: queA (Ami103574_08120, A0A858BWK5)
  7-aminomethyl-7-carbaguanosine(34) in tRNA + S-adenosyl-L-methionine = epoxyqueuosine(34) in tRNA + adenine + L-methionine + 2 H(+) [RHEA:32155]
Member: epoxyqueuosine reductase (EC 1.17.99.6). Genes: queH (Ami103574_11785, A0A858C106)
  epoxyqueuosine(34) in tRNA + AH2 = queuosine(34) in tRNA + A + H2O [RHEA:32159]
